Amino acid metabolism > biosynthesis > aspartate family > aspartate-derived amino acids > methionine > transsulfuration pathway > cystathionine gamma-synthase
Actinidia chinensis, MapMan bin assignment (PLAZA 5.0)

Identifier: 4.1.2.2.6.1.1
Parent bin: Amino acid metabolism > biosynthesis > aspartate family > aspartate-derived amino acids > methionine > transsulfuration pathway

Genes assigned to this bin (2):
- Actinidia26230
- Actinidia26229
